ABC transporters - Staphylococcus piscifermentans
KEGG pathway spic02010
Organism: Staphylococcus piscifermentans (Prokaryotes > Bacteria > Bacilli > Staphylococcus)
Derived from the reference map by orthology, which does not show that the pathway is active here.
Only part of this genome's gene assignments is listed here.
Class: Environmental Information Processing > Membrane transport

The ATP-binding cassette (ABC) transporters form one of the largest known protein families, and are widespread in bacteria, archaea, and eukaryotes. They couple ATP hydrolysis to active transport of a wide variety of substrates such as ions, sugars, lipids, sterols, peptides, proteins, and drugs. The structure of a prokaryotic ABC transporter usually consists of three components; typically two integral membrane proteins each having six transmembrane segments, two peripheral proteins that bind and hydrolyze ATP, and a periplasmic (or lipoprotein) substrate-binding protein. Many of the genes for the three components form operons as in fact observed in many bacterial and archaeal genomes. On the other hand, in a typical eukaryotic ABC transporter, the membrane spanning protein and the ATP-binding protein are fused, forming a multi-domain protein with the membrane-spanning domain (MSD) and the nucleotide-binding domain (NBD).

Interactions and regulation (reference wiring, genes placed by orthology):
- Orthophosphate is linked to the complex of pstB + pstA + pstC + pstS (relation type not given).
- Orthophosphoric monoester is linked to the complex of phnC + phnE_1/phnE_2 + phnD (relation type not given).
- Teichoic acid is linked to the complex of tagH_1/tagH_2 + tagG/SAMEA4384060_1079 [tagG] (relation type not given).
- Hemine is linked to the complex of lolD_2 + SAMEA4384060_0667 [hrtB] (relation type not given).
- Spermidine/Putrescine is linked to the complex of potA_2 + potB + potC + potD (relation type not given).
- Fe3+ is linked to the complex of potA_1 + cysW + SAMEA4384060_0285 [afuA] (relation type not given).
- Molybdate is linked to the complex of modC + modB + modA (relation type not given).
- L-Cystine is linked to the complex of tcyC + tcyB + SAMEA4384060_0619 [tcyA] (relation type not given).
- L-Arginine/L-Lysine/L-Histidine is linked to the complex of artQ + glnQ_2 (relation type not given).
- Maltose/Maltodextrin is linked to malK (relation type not given).
- Betaine/Choline/L-Proline is linked to the complex of opuCA_1 + proW (relation type not given).
- Betaine/Choline/L-Proline is linked to the complex of opuCA_2/opuBA + opuCB/opuCD + opuCC_1/opuCC_2/opuAC (relation type not given).
- Galactose oligosaccharide/Cyclomaltodextrin/Maltodextrin is linked to the complex of malK + malG + malF + cycB (relation type not given).
- Colistin sulfate/Polymyxin B is linked to the complex of macB_4 + SAMEA4384060_2212 [vraG] (relation type not given).
- Melibiose/Raffinose/Isomaltotriose is linked to malK (relation type not given).
- Mannitol/D-Sorbitol is linked to malK (relation type not given).
- D-Methionine is linked to the complex of metN/metN2_2 + metP_1/metP_2 + metQ_1/metQ_2/metQ_3 (relation type not given).
- Sucrose/Maltose/alpha,alpha-Trehalose is linked to malK (relation type not given).
- Oligopeptide is linked to the complex of oppF + oppD + oppC + oppB + oppA (relation type not given).
- Cellobiose is linked to malK (relation type not given).
- alpha-1,5-L-Arabinobiose/alpha-1,5-L-Arabinotriose/alpha-1,5-L-Arabinotetraose is linked to malK (relation type not given).
- Chitobiose is linked to malK (relation type not given).
- Fe(III)dicitrate is linked to the complex of fecB/yhfQ_1/yhfQ_2 + yfiZ + fecD (relation type not given).
- Manganese is linked to the complex of SAMEA4384060_2246 [mntA] + mntB + psaA (relation type not given).
- D-Glucose/D-Mannose is linked to malK (relation type not given).
- Zinc cation is linked to the complex of mreA + mreB + adcA (relation type not given).
- Biotin is linked to bioY (relation type not given).
- Biotin is linked to the complex of ecfT/ykoC/SAMEA4384060_0401 [ecfT] + cbiO_1 + bioY + cbiO_2 (relation type not given).

Genes:
- opuCA_1 (SAMEA4384060_0051): glycine betaine/carnitine/choline ABC transporter, ATP-binding protein, putative [K02000; EC 7.6.2.9]
- proW (SAMEA4384060_0050): glycine-betaine binding permease [K02001, K02002]
- potA_1 (SAMEA4384060_0284): putative ABC transporter ATP-binding protein [K02010; EC 7.2.2.7]
- cysW (SAMEA4384060_0286): putative ABC transporter permease [K02011]
- SAMEA4384060_0285: putative ABC transporter substrate-binding protein [K02012]
- modC (SAMEA4384060_0763): molybdenum transport ATP-binding protein ModC [K02017; EC 7.3.2.5]
- modB (SAMEA4384060_0762): molybdenum transport system permease ModB [K02018]
- modA (SAMEA4384060_0761): molybdate-binding protein ModA [K02020]
- pstB (SAMEA4384060_1546): phosphate transporter ATP-binding protein [K02036; EC 7.3.2.1]
- pstC (SAMEA4384060_1544): putative ABC transporter permease [K02037]
- pstA (SAMEA4384060_1545): putative phosphate ABC transporter permease [K02038]
- pstS (SAMEA4384060_1543): putative phosphate transport system substrate-binding protein [K02040]
- phnC (SAMEA4384060_0229): phosphate ABC transporter ATPase [K02041; EC 7.3.2.2]
- phnE_1 (SAMEA4384060_0230): phosphate ABC transporter permease [K02042]
- phnE_2 (SAMEA4384060_0231): phosphate ABC transporter permease [K02042]
- phnD (SAMEA4384060_0228): phosphate ABC transporter substrate-binding protein [K02044]
- metN (SAMEA4384060_0348): putative ABC transporter ATP-binding protein [K02071]
- metN2_2 (SAMEA4384060_2059): ABC transporter ATP-binding protein [K02071]
- metP_1 (SAMEA4384060_0349): putative ABC transporter permease [K02072]
- metP_2 (SAMEA4384060_2058): putative ABC transporter permease [K02072]
- metQ_1 (SAMEA4384060_0350): putative lipoprotein [K02073]
- metQ_2 (SAMEA4384060_2057): putative lipoprotein [K02073]
- metQ_3 (SAMEA4384060_2176): putative lipoprotein [K02073]
- SAMEA4384060_0619: amino acid ABC transporter substrate-binding protein [K02424]
- bioY (SAMEA4384060_0753): biotin biosynthesis protein [K03523]
- opuCC_1 (SAMEA4384060_0288): glycine/betaine ABC transporter [K05845]
- opuCC_2 (SAMEA4384060_0595): putative glycine betaine/carnitine/choline ABC transporter (osmoprotec) opuCC [K05845]
- opuAC (SAMEA4384060_2148): putative glycine betaine ABC transporter substrate-binding protein [K05845]
- opuCB (SAMEA4384060_0594): putative glycine betaine/carnitine/choline transport system permease [K05846]
- opuCD (SAMEA4384060_0596): putative glycine betaine/carnitine/choline transport system permease [K05846]
- opuCA_2 (SAMEA4384060_0593): putative glycine betaine/carnitine/choline ABC transporter (ATP-bindin) opuCA [K05847; EC 7.6.2.9]
- opuBA (SAMEA4384060_2149): putative proline/glycine betaine ABC transporter ATPase [K05847; EC 7.6.2.9]
- rbsD (SAMEA4384060_0071): D-ribose pyranase [K06726; EC 5.4.99.62]
- SAMEA4384060_1079: sugar ABC transporter permease [K09692]
- tagG (SAMEA4384060_2232): teichoic acid translocation permease [K09692]
- tagH_1 (SAMEA4384060_1078): teichoic acid translocation ATP-binding protein tagH [K09693; EC 7.5.2.4]
- tagH_2 (SAMEA4384060_2233): teichoic acids export protein ATP-binding subunit [K09693; EC 7.5.2.4]
- SAMEA4384060_0667: ABC transporter permease [K09813]
- lolD_2 (SAMEA4384060_0668): putative ABC transporter ATP-binding protein [K09814; EC 7.6.2.-]
- adcA (SAMEA4384060_0557): zinc ABC transporter periplasmic-binding protein ZnuA [K09815]
- mreB (SAMEA4384060_1393): putative ABC transporter permease MreB [K09816]
- mreA (SAMEA4384060_1392): putative ABC transporter ATPase MreA [K09817; EC 7.2.2.20]
- tcyB (SAMEA4384060_0620): cystine transport system permease protein [K10009]
- tcyC (SAMEA4384060_0621): putative ABC transporter [K10010; EC 7.4.2.1]
- malK (SAMEA4384060_0159): Maltose/maltodextrin transport ATP-binding protein MalK; Multiple sugar ABC transporter,ATP-binding protein [K10112; EC 7.5.2.-]
- oppF (SAMEA4384060_1977): oligopeptide transport system ATP-binding protein OppF [K10823]
- potD (SAMEA4384060_1835): putative spermidine/putrescine-binding protein PotD [K11069]
- potC (SAMEA4384060_1836): putative spermidine/putrescine transport system permease PotC [K11070]
- potB (SAMEA4384060_1837): putative spermidine/putrescine transport system permease potB [K11071]
- potA_2 (SAMEA4384060_1838): putative spermidine/putrescine import ATP-binding protein PotA [K11072; EC 7.6.2.11]
- oppA (SAMEA4384060_1976): putative peptide binding protein OppA [K15580]
- oppB (SAMEA4384060_1980): peptide ABC transporter permease [K15581]
- oppC (SAMEA4384060_1979): putative oligopeptide transport system permease OppC [K15582]
- oppD (SAMEA4384060_1978): oligopeptide transport system ATP-binding protein OppD [K15583]
- cycB (SAMEA4384060_0160): Maltose/maltodextrin ABC transporter, substrate binding periplasmic protein MalE [K15770]
- malF (SAMEA4384060_0161): maltose/maltodextrin transport permease protein [K15771]
- malG (SAMEA4384060_0162): Maltodextrin transport system permease protein malD [K15772]
- cydC (SAMEA4384060_2190): putative cytochrome bd expression ABC transporter CydC [K16012]
- cydD (SAMEA4384060_2191): putative cytochrome bd expression ABC transporter CydD [K16013]
- SAMEA4384060_0401: cobalt ABC transporter permease [K16785]
- ecfT (SAMEA4384060_0825): Transmembrane component of general energizing module of ECF transporters [K16785]
- ykoC (SAMEA4384060_1867): putative cobalt transport system permease [K16785]
- cbiO_1 (SAMEA4384060_0823): cobalt transporter ATP-binding subunit [K16786; EC 7.-.-.-]
- cbiO_2 (SAMEA4384060_0824): cobalt transporter ATP-binding subunit [K16787; EC 7.-.-.-]
- artQ (SAMEA4384060_1120): glutamine-binding periplasmic protein [K17077, K23059]
- bmrA (SAMEA4384060_2227): ATP-binding cassette transporter A [K18104; EC 7.6.2.2]
- yheI (SAMEA4384060_0554): ABC transporter ATP-binding protein/permease [K18889]
- yheH (SAMEA4384060_0555): putative ABC transporter ATP-binding/permease [K18890]
- macB_4 (SAMEA4384060_2213): putative ABC transporter ATP-binding protein [K19079]
- SAMEA4384060_2212: putative ABC transporter permease [K19080]
- vba (SAMEA4384060_2470): ABC transporter ATP-binding protein [K19349]
- SAMEA4384060_2246: putative ABC transporter ATP-binding protein [K19973; EC 7.2.2.5]
- psaA (SAMEA4384060_2248): putative lipoprotein, AdhesinB family protein [K19975]
- mntB (SAMEA4384060_2247): putative ABC transporter permease [K19976]
- glnQ_2 (SAMEA4384060_1121): glutamate ABC transporter ATP-binding protein [K23060; EC 7.4.2.1]
- fecB (SAMEA4384060_0852): putative ferrichrome ABC transporter (binding protein) [K23181]
- yhfQ_1 (SAMEA4384060_1612): transport system binding protein [K23181]
- yhfQ_2 (SAMEA4384060_1693): putative ABC transporter siderophore binding protein [K23181]
- fecD (SAMEA4384060_0854): putative FecCD transport family protein [K23182]
- yfiZ (SAMEA4384060_0853): putative FecCD transport family protein [K23183]
